A KEGG organism pathway
Organism: Flavobacterium humidisoli (Prokaryotes > Bacteria > Bacteroidota > Flavobacterium)
Derived from the reference map by orthology, which does not show that the pathway is active here.

Reaction sequence 1:
1. D-Galacturonate <=> D-Tagaturonate (R01983, EC 5.3.1.12). Catalysed by glucuronate isomerase: uxaC (M0M44_20025).
2. D-Tagaturonate => D-Altronate. D-Altronate + NAD+ <=> D-Tagaturonate + NADH + H+ (R02555, EC 1.1.1.58). Catalysed by tagaturonate reductase: M0M44_20010.
3. D-Altronate => 2-Dehydro-3-deoxy-D-gluconate. D-Altronate <=> 2-Dehydro-3-deoxy-D-gluconate + H2O (R01540, EC 4.2.1.7). Catalysed by altronate hydrolase: M0M44_05750, M0M44_20005.
4. 2-Dehydro-3-deoxy-D-gluconate <=> 2-Dehydro-3-deoxy-6-phospho-D-gluconate. ATP + 2-Dehydro-3-deoxy-D-gluconate <=> ADP + 2-Dehydro-3-deoxy-6-phospho-D-gluconate (R01541, EC 2.7.1.45). Catalysed by 2-dehydro-3-deoxygluconokinase: M0M44_20020.
5. 2-Dehydro-3-deoxy-6-phospho-D-gluconate <=> Pyruvate + D-Glyceraldehyde 3-phosphate. 2-Dehydro-3-deoxy-6-phospho-D-gluconate <=> D-Glyceraldehyde 3-phosphate + Pyruvate (R05605, EC 4.1.2.14). Catalysed by 2-dehydro-3-deoxyphosphogluconate aldolase / (4S)-4-hydroxy-2-oxoglutarate aldolase: M0M44_19765, M0M44_20015.

Further reactions:
  UDP-glucose <=> UDP-glucuronate. UDP-glucose + H2O + 2 NAD+ <=> UDP-glucuronate + 2 NADH + 2 H+ (R00286, EC 1.1.1.22). Catalysed by UDPglucose 6-dehydrogenase: M0M44_01770.
  beta-D-Glucuronoside => D-Glucuronate. H2O + beta-D-Glucuronoside <=> D-Glucuronate + Alcohol (R01478, EC 3.2.1.31). Catalysed by beta-glucuronidase: M0M44_00845, M0M44_19810.
  D-Xylulose <=> D-Xylulose 5-phosphate. ATP + D-Xylulose <=> ADP + D-Xylulose 5-phosphate (R01639, EC 2.7.1.17). Catalysed by xylulokinase: M0M44_10410.
  Pectin => Pectate. Pectin + n H2O <=> n Methanol + Pectate (R02362, EC 3.1.1.11). Catalysed by pectinesterase: M0M44_19440.
  D-Glucuronate <=> D-Fructuronate (R01482, EC 5.3.1.12). Catalysed by glucuronate isomerase: uxaC.
  D-Mannonate <=> 2-Dehydro-3-deoxy-D-gluconate. D-Mannonate <=> 2-Dehydro-3-deoxy-D-gluconate + H2O (R05606, EC 4.2.1.8). Catalysed by mannonate dehydratase: uxuA (M0M44_10385), uxuA (M0M44_19775).
  L-Xylulose <=> L-Lyxose (R01906, EC 5.3.1.-). Catalysed by L-rhamnose isomerase / sugar isomerase: M0M44_19895.
  2,5-Dioxopentanoate => 2-Oxoglutarate. 2,5-Dioxopentanoate + NADP+ + H2O <=> 2-Oxoglutarate + NADPH + H+ (R00264, EC 1.2.1.26). Catalysed by 2,5-dioxopentanoate dehydrogenase: M0M44_18540.
  D-Xylose <=> D-Xylulose (R01432, EC 5.3.1.5). Catalysed by xylose isomerase: xylA (M0M44_10415).
  Pectate => 4-(4-Deoxy-alpha-D-gluc-4-enuronosyl)-D-galacturonate. Pectate <=> 4-(4-Deoxy-alpha-D-gluc-4-enuronosyl)-D-galacturonate + Pectate (R02361, EC 4.2.2.2). Catalysed by pectate lyase: M0M44_14360, M0M44_15215.
  5-Dehydro-4-deoxy-D-glucuronate <=> (4S)-4,6-Dihydroxy-2,5-dioxohexanoate (R04383, EC 5.3.1.17). Catalysed by 4-deoxy-L-threo-5-hexosulose-uronate ketol-isomerase: kduI (M0M44_20035).
  4-Deoxy-L-threo-hex-4-enopyranuronate <=> 5-Dehydro-4-deoxy-D-glucuronate (R13196, EC 4.2.99.25). Catalysed by unsaturated pyranuronate lyase: M0M44_12450.
  D-Ribulose 5-phosphate <=> D-Xylulose 5-phosphate (R01529, EC 5.1.3.1). Catalysed by ribulose-phosphate 3-epimerase: rpe (M0M44_07410).
  D-Ribulose <=> D-Ribulose 5-phosphate. ATP + D-Ribulose <=> ADP + D-Ribulose 5-phosphate (R01526, EC 2.7.1.16). Catalysed by L-ribulokinase: M0M44_05840.
  L-Arabinose <=> L-Ribulose (R01761, EC 5.3.1.4). Catalysed by L-arabinose isomerase: araA (M0M44_05850).
  L-Ribulose <=> L-Ribulose 5-phosphate. ATP + L-Ribulose <=> ADP + L-Ribulose 5-phosphate (R02439, EC 2.7.1.16). Catalysed by L-ribulokinase: M0M44_05840.
  L-Ribulose 5-phosphate <=> D-Xylulose 5-phosphate (R05850, EC 5.1.3.4). Catalysed by L-ribulose-5-phosphate 4-epimerase: M0M44_05845.

Name of this pathway: Pentose and glucuronate interconversions - Flavobacterium humidisoli
KEGG pathway fhu00040
Class: Metabolism > Carbohydrate metabolism

Modules complete in this genome:
  Galacturonate degradation, bacteria, galacturonate => pyruvate + glyceraldehyde-3P (M00631)
